Amino acid metabolism > biosynthesis > glutamate family > glutamate-derived amino acids > gamma-aminobutyrate (GABA)
Aegilops tauschii, MapMan bin assignment (PLAZA 5.0)

Identifier: 4.1.1.1.3
Parent bin: Amino acid metabolism > biosynthesis > glutamate family > glutamate-derived amino acids
Child terms with annotated genes: Amino acid metabolism > biosynthesis > glutamate family > glutamate-derived amino acids > gamma-aminobutyrate (GABA) > glutamate decarboxylase (7)

Amino acid metabolism > biosynthesis > glutamate family > glutamate-derived amino acids > gamma-aminobutyrate (GABA) > glutamate decarboxylase (7):
- AET4Gv20108500
- AET5Gv21127400
- AET2Gv20716600
- AET4Gv20584800
- AET3Gv21210700
- AET3Gv20048400
- AET2Gv20715900
